Organism: Solanum tuberosum
Source: MapMan bin assignment (PLAZA 5.0)

Genes assigned to this bin (1):
- LOC102590384 (chlorophyll a-b binding protein P4, chloroplastic)

MapMan bin: Photosynthesis > photophosphorylation > photosystem I > LHC-I complex > component LHCa5
Identifier: 1.1.4.1.5
Parent bin: Photosynthesis > photophosphorylation > photosystem I > LHC-I complex
